A KEGG organism pathway
Organism: Geoglobus ahangari (Prokaryotes > Archaea > Methanobacteriota > Geoglobus)
Genes are placed on KEGG's reference pathway by orthology. The organism may not use every step.

Reaction sequence 1 (genes listed for only part of it)
1. Acetyl-CoA <=> Acetoacetyl-CoA. 2 Acetyl-CoA <=> CoA + Acetoacetyl-CoA (R00238, EC 2.3.1.9). Catalysed by acetyl-CoA C-acetyltransferase: GAH_00292, GAH_00485, GAH_00625, GAH_00626, GAH_01327, GAH_01328, GAH_01886, GAH_02049.
2. Acetoacetyl-CoA + Acetyl-CoA => (S)-3-Hydroxy-3-methylglutaryl-CoA. (S)-3-Hydroxy-3-methylglutaryl-CoA + CoA <=> Acetyl-CoA + H2O + Acetoacetyl-CoA (R01978, EC 2.3.3.10). Catalysed by hydroxymethylglutaryl-CoA synthase: GAH_01885.
3. (S)-3-Hydroxy-3-methylglutaryl-CoA <=> (R)-Mevalonate. (R)-Mevalonate + CoA + 2 NAD+ <=> (S)-3-Hydroxy-3-methylglutaryl-CoA + 2 NADH + 2 H+ (R02081, EC 1.1.1.88). Catalysed by hydroxymethylglutaryl-CoA reductase: GAH_00518.
4. (R)-Mevalonate => (R)-5-Phosphomevalonate. ATP + (R)-Mevalonate <=> ADP + (R)-5-Phosphomevalonate (R02245, EC 2.7.1.36). Catalysed by mevalonate kinase: GAH_00189.
5. (R)-5-Phosphomevalonate => trans-Anhydromevalonate 5-phosphate. (R)-5-Phosphomevalonate <=> trans-Anhydromevalonate 5-phosphate + H2O (R12894, EC 4.2.1.182). Catalysed by phosphomecalonate degydratase small subunit: GAH_00858; phosphomecalonate degydratase large subunit: GAH_00857.
6. trans-Anhydromevalonate 5-phosphate => Isopentenyl phosphate. trans-Anhydromevalonate 5-phosphate <=> Isopentenyl phosphate + CO2 (R12895, EC 4.1.1.126). Catalysed by flavin prenyltransferase: GAH_01570; anhydromevalonate phosphate decarboxylase: GAH_00517.
7. From the product of step 3: (R)-Mevalonate => (R)-Mevalonate 3-phosphate. Reaction R10779. No gene is listed for this step.
8. (R)-Mevalonate 3-phosphate => (R)-Mevalonate 3,5-bisphosphate. Reaction R10780. No gene is listed for this step.
9. (R)-Mevalonate 3,5-bisphosphate => Isopentenyl phosphate. Reaction R10781. No gene is listed for this step.
10. Isopentenyl phosphate => Isopentenyl diphosphate. ATP + Isopentenyl phosphate <=> ADP + Isopentenyl diphosphate (R10093, EC 2.7.4.26). Catalysed by isopentenyl phosphate kinase: GAH_00188.
11. Isopentenyl diphosphate <=> Dimethylallyl diphosphate (R01123, EC 5.3.3.2). Catalysed by isopentenyl-diphosphate Delta-isomerase: GAH_00057.

Reaction sequence 2
1. Dimethylallyl diphosphate + Isopentenyl diphosphate => Geranyl diphosphate. Dimethylallyl diphosphate + Isopentenyl diphosphate <=> Diphosphate + Geranyl diphosphate (R01658, EC 2.5.1.1). Catalysed by geranylgeranyl diphosphate synthase, type I: GAH_00058.
2. Geranyl diphosphate + Isopentenyl diphosphate => trans,trans-Farnesyl diphosphate. Geranyl diphosphate + Isopentenyl diphosphate <=> Diphosphate + trans,trans-Farnesyl diphosphate (R02003, EC 2.5.1.10). Catalysed by geranylgeranyl diphosphate synthase, type I: GAH_00058.
3. trans,trans-Farnesyl diphosphate + Isopentenyl diphosphate => Geranylgeranyl diphosphate. trans,trans-Farnesyl diphosphate + Isopentenyl diphosphate <=> Diphosphate + Geranylgeranyl diphosphate (R02061, EC 2.5.1.29). Catalysed by geranylgeranyl diphosphate synthase, type I: GAH_00058.

Further reactions
- trans,trans-Farnesyl diphosphate => di-trans,poly-cis-Undecaprenyl diphosphate. trans,trans-Farnesyl diphosphate + 8 Isopentenyl diphosphate <=> di-trans,poly-cis-Undecaprenyl diphosphate + 8 Diphosphate (R06447, EC 2.5.1.31). Catalysed by undecaprenyl diphosphate synthase: GAH_01695.
- trans,trans-Farnesyl diphosphate => all-trans-Octaprenyl diphosphate. trans,trans-Farnesyl diphosphate + 5 Isopentenyl diphosphate <=> all-trans-Octaprenyl diphosphate + 5 Diphosphate (R09248, EC 2.5.1.90). Catalysed by octaprenyl-diphosphate synthase: GAH_02016.
- Geranylgeranyl diphosphate => tritrans,heptacis-Undecaprenyl diphosphate. Geranylgeranyl diphosphate + 7 Isopentenyl diphosphate <=> 7 Diphosphate + tritrans,heptacis-Undecaprenyl diphosphate (R09730, EC 2.5.1.89). Catalysed by tritrans,polycis-undecaprenyl-diphosphate synthase [geranylgeranyl-diphosphate specific]: GAH_00064.

This pathway is Terpenoid backbone biosynthesis - Geoglobus ahangari.
KEGG pathway gah00900
Class: Metabolism > Metabolism of terpenoids and polyketides

Terpenoids, also known as isoprenoids, are a large class of natural products consisting of isoprene (C5) units. There are two biosynthetic pathways, the mevalonate pathway and the non-mevalonate pathway or the MEP/DOXP pathway, for the terpenoid building blocks: isopentenyl diphosphate (IPP) and dimethylallyl diphosphate (DMAPP). The action of prenyltransferases then generates higher-order building blocks: geranyl diphosphate (GPP), farsenyl diphosphate (FPP), and geranylgeranyl diphosphate (GGPP), which are the precursors of monoterpenoids (C10), sesquiterpenoids (C15), and diterpenoids (C20), respectively. Condensation of these building blocks gives rise to the precursors of sterols (C30) and carotenoids (C40). The MEP/DOXP pathway is absent in higher animals and fungi, but in green plants the MEP/DOXP and mevalonate pathways co-exist in separate cellular compartments. The MEP/DOXP pathway, operating in the plastids, is responsible for the formation of essential oil monoterpenes and linalyl acetate, some sesquiterpenes, diterpenes, and carotenoids and phytol. The mevalonate pathway, operating in the cytosol, gives rise to triterpenes, sterols, and most sesquiterpenes.

Modules complete in this genome
- C10-C20 isoprenoid biosynthesis, bacteria (M00364)
- C10-C20 isoprenoid biosynthesis, archaea (M00365)
- C5 isoprenoid biosynthesis, mevalonate pathway, archaea (M00849)
